# Mismatch repair - Blastococcus montanus
KEGG pathway bmon03430
Organism: Blastococcus montanus (Prokaryotes > Bacteria > Actinomycetota > Blastococcus)
Genes are placed on KEGG's reference pathway by orthology. The organism may not use every step.
Only part of this genome's gene assignments is listed here.
Class: Genetic Information Processing > Replication and repair

DNA mismatch repair (MMR) is a highly conserved biological pathway that plays a key role in maintaining genomic stability. MMR corrects DNA mismatches generated during DNA replication, thereby preventing mutations from becoming permanent in dividing cells. MMR also suppresses homologous recombination and was recently shown to play a role in DNA damage signaling. Defects in MMR are associated with genome-wide instability, predisposition to certain types of cancer including HNPCC, resistance to certain chemotherapeutic agents, and abnormalities in meiosis and sterility in mammalian systems. The Escherichia coli MMR pathway has been extensively studied and is well characterized. In E. coli, the mismatch-activated MutS-MutL-ATP complex licenses MutH to incise the nearest unmethylated GATC sequence. UvrD and an exonuclease generate a gap. This gap is filled by pol III and DNA ligase. The GATC sites are then methylated by Dam. Several human MMR proteins have been identified based on their homology to E. coli MMR proteins. These include human homologs of MutS and MutL. Although E. coli MutS and MutL proteins are homodimers, human MutS and MutL homologs are heterodimers. The role of hemimethylated dGATC sites as a signal for strand discrimination is not conserved from E. coli to human. Human MMR is presumed to be nick-directed in vivo, and is thought to discriminate daughter and template strands using a strand-specific nick.

## Genes
  ligA (ABDB74_15915): DNA ligase (NAD+) [K01972; EC 6.5.1.2]
  dnaE (ABDB74_08025): DNA polymerase III subunit alpha [K02337; EC 2.7.7.7]
  dnaN (ABDB74_00010): DNA polymerase III subunit beta [K02338; EC 2.7.7.7]
  holA (ABDB74_06340): DNA polymerase III subunit delta [K02340; EC 2.7.7.7]
  xseA (ABDB74_03860): exodeoxyribonuclease VII large subunit [K03601; EC 3.1.11.6]
